MapMan bin: Solute transport > channels > copper cation channel (COPT)
Species: Brassica oleracea
Database: MapMan bin assignment (PLAZA 5.0)
Identifier: 24.3.12
Parent bin: Solute transport > channels

Genes assigned to this bin (12):
- BolC1t03237H
- BolC2t07365H
- BolC2t07366H
- BolC2t07367H
- BolC3t13642H
- BolC3t13834H
- BolC3t13835H
- BolC3t19391H
- BolC4t22601H
- BolC9t58008H
- BolC9t58012H
- BolC9t58421H
